Organism: Xylanimonas cellulosilytica DSM 15894. Proteins placed by automatic annotation (unreviewed entries).

Sub-pathway: (S)-dihydroorotate from bicarbonate
Step 1 of 3: carbamoyl-phosphate synthase (glutamine-hydrolyzing) (EC 6.3.5.5); glutaminase (EC 3.5.1.2). Genes: carA (Xcel_1711, D1BSP2)
  hydrogencarbonate + L-glutamine + 2 ATP + H2O = carbamoyl phosphate + L-glutamate + 2 ADP + phosphate + 2 H(+) [RHEA:18633]
  L-glutamine + H2O = L-glutamate + NH4(+) [RHEA:15889]
Step 1 of 3: carbamoyl-phosphate synthase (glutamine-hydrolyzing) (EC 6.3.5.5); carbamoyl-phosphate synthase (ammonia) (EC 6.3.4.16). Genes: carB (Xcel_1712, D1BSP3)
  hydrogencarbonate + L-glutamine + 2 ATP + H2O = carbamoyl phosphate + L-glutamate + 2 ADP + phosphate + 2 H(+) [RHEA:18633]
  hydrogencarbonate + NH4(+) + 2 ATP = carbamoyl phosphate + 2 ADP + phosphate + 2 H(+) [RHEA:18029]
Step 2 of 3: aspartate carbamoyltransferase (EC 2.1.3.2). Genes: pyrB (Xcel_1708, D1BSN9)
  carbamoyl phosphate + L-aspartate = N-carbamoyl-L-aspartate + phosphate + H(+) [RHEA:20013]
Step 3 of 3: dihydroorotase (EC 3.5.2.3). Genes: pyrC (Xcel_1709, D1BSP0)
  (S)-dihydroorotate + H2O = N-carbamoyl-L-aspartate + H(+) [RHEA:24296]

Sub-pathway: orotate from (S)-dihydroorotate (quinone route)
Step 1 of 1: dihydroorotate dehydrogenase (quinone) (EC 1.3.5.2). Genes: pyrD (Xcel_2026, D1BTR6)
  (S)-dihydroorotate + a quinone = orotate + a quinol [RHEA:30187]

Sub-pathway: UMP from orotate
Step 1 of 2: orotate phosphoribosyltransferase (EC 2.4.2.10). Genes: pyrE (Xcel_3147, D1C0E5)
  orotidine 5'-phosphate + diphosphate = orotate + 5-phospho-alpha-D-ribose 1-diphosphate [RHEA:10380]
Step 2 of 2: orotidine-5'-phosphate decarboxylase (EC 4.1.1.23). Genes: pyrF (Xcel_1713, D1BSP4)
  orotidine 5'-phosphate + H(+) = UMP + CO2 [RHEA:11596]

Pathway: UMP biosynthesis via de novo pathway (pyrimidine metabolism) in Xylanimonas cellulosilytica DSM 15894.
